EMBL GEMs Acetobacterium bakii DSM 8239: Glycerolipid metabolism
Organism: Acetobacterium bakii DSM 8239
3 reactions and 7 genes.
The model file names no subsystems; reactions are grouped by the subsystem or pathway that their identifiers have in BiGG, VMH, KEGG or MetaCyc, so a group may be only a fragment of its pathway.

- D-Glyceraldehyde + H+ + Nicotinamide adenine dinucleotide phosphate - reduced -> Glycerol + Nicotinamide adenine dinucleotide phosphate in the cytosol. Alcohol dehydrogenase  glycerol  NADP (EC 1.1.1.72), encoded by WP_050738484.1 or WP_050739109.1.
- Glycerol -> H2O + 3-Hydroxypropanal in the cytosol. Glycerol dehydratase (EC 4.2.1.30), encoded by WP_050740663.1 and WP_050740664.1 and WP_050740665.1.
- ATP + Dihydroxyacetone -> ADP + Dihydroxyacetone phosphate + H+ in the cytosol. Dihydroxyacetone kinase (EC 2.7.1.29), encoded by WP_050740277.1 or WP_050740808.1.

Genes: WP_050738484.1, WP_050739109.1, WP_050740277.1, WP_050740808.1, WP_050740663.1, WP_050740664.1, WP_050740665.1